AGORA2 Peptostreptococcus anaerobius 653 L: Pentose and glucuronate interconversions
Organism: Peptostreptococcus anaerobius 653 L
6 reactions and 8 genes.
Reactions are grouped by the subsystem they have in other AGORA2 strains.

1. D-Galactono-1,4-lactone hydroxyacylhydrolase
   gamma-D-Galactonolactone + H2O ⇌ D-Galactonate + H+  (cytoplasm)
   Genes: pth

2. ATP:D-galacturonate 1-phosphotransferase
   ATP + D-Galacturonate ⇌ ADP + D-Galacturonate 1-phosphate  (cytoplasm)
   Genes: udk or HMPREF0631_RS02855

3. L-ribulose-5-phosphate 3-epimerase
   L-Ribulose 5-phosphate ⇌ L-Xylulose 5-phosphate  (cytoplasm)
   Genes: 596329.3.143_38.peg

4. UDP galactose:undecaprenyl-phosphate galactose phosphotransferase
   Undecaprenyl phosphate + UDP-D-galactose(2-) ⇌ alpha-D-Galactosyl-diphosphoundecaprenol + UMP  (cytoplasm)
   Genes: HMPREF0631_RS01135

5. UDPglucoseNAD+ oxidoreductase, EC 1.1.1.22
   H2O + 2 NAD+ + UDPglucose ⇌ 3 H+ + 2 NADH + UDP-D-glucuronate  (cytoplasm)
   Genes: HMPREF0631_RS07130 or HMPREF0631_RS01165 or HMPREF0631_RS01165

6. xylose isomerase, EC 5.3.1.5
   aldehydo-D-xylose ⇌ D-xylulose  (cytoplasm)
   Genes: HMPREF0631_RS03270 or HMPREF0631_RS03270

Genes: pth, udk, HMPREF0631_RS02855, 596329.3.143_38.peg, HMPREF0631_RS01135, HMPREF0631_RS07130, HMPREF0631_RS01165, HMPREF0631_RS03270